Organism: Streptomyces zinciresistens K42. Proteins placed by automatic annotation (unreviewed entries).

Sub-pathway: L-tryptophan from chorismate
Step 1 of 5: anthranilate synthase (EC 4.1.3.27). Genes: trpE (SZN_10223, G2G974)
  chorismate + L-glutamine = anthranilate + pyruvate + L-glutamate + H(+) [RHEA:21732]
Step 2 of 5: anthranilate phosphoribosyltransferase (EC 2.4.2.18). Genes: trpD (SZN_07864, G2G7V9)
  N-(5-phospho-beta-D-ribosyl)anthranilate + diphosphate = 5-phospho-alpha-D-ribose 1-diphosphate + anthranilate [RHEA:11768]
Step 3 of 5: phosphoribosylanthranilate isomerase (EC 5.3.1.24); 1-(5-phosphoribosyl)-5-[(5-phosphoribosylamino)methylideneamino]imidazole-4-carboxamide isomerase (EC 5.3.1.16). Genes: priA (SZN_10248, G2G979)
  N-(5-phospho-beta-D-ribosyl)anthranilate = 1-(2-carboxyphenylamino)-1-deoxy-D-ribulose 5-phosphate [RHEA:21540]
  1-(5-phospho-beta-D-ribosyl)-5-[(5-phospho-beta-D-ribosylamino)methylideneamino]imidazole-4-carboxamide = 5-[(5-phospho-1-deoxy-D-ribulos-1-ylimino)methylamino]-1-(5-phospho-beta-D-ribosyl)imidazole-4-carboxamide [RHEA:15469]
Step 4 of 5: indole-3-glycerol-phosphate synthase (EC 4.1.1.48). Genes: trpC (SZN_10203, G2G970)
  1-(2-carboxyphenylamino)-1-deoxy-D-ribulose 5-phosphate + H(+) = (1S,2R)-1-C-(indol-3-yl)glycerol 3-phosphate + CO2 + H2O [RHEA:23476]
Step 5 of 5: tryptophan synthase (EC 4.2.1.20). Genes: trpA (SZN_00300, G2G3K9), SZN_06896 (G2G7B7), SZN_06926 (G2G7C3), trpA (SZN_10193, G2G968), trpB (SZN_10198, G2G969)
  (1S,2R)-1-C-(indol-3-yl)glycerol 3-phosphate + L-serine = D-glyceraldehyde 3-phosphate + L-tryptophan + H2O [RHEA:10532]

Pathway: L-tryptophan biosynthesis (amino-acid biosynthesis) in Streptomyces zinciresistens K42.
